Lipid metabolism > phytosterol biosynthesis > phytosterol glycosylation
Triticum aestivum, MapMan bin assignment (PLAZA 5.0)

Identifier: 5.5.3
Parent bin: Lipid metabolism > phytosterol biosynthesis
Child terms with annotated genes: Lipid metabolism > phytosterol biosynthesis > phytosterol glycosylation > UDP-glucose:sterol glucosyltransferase (5)

Lipid metabolism > phytosterol biosynthesis > phytosterol glycosylation > UDP-glucose:sterol glucosyltransferase (5):
- LOC123038720 (sterol 3-beta-glucosyltransferase UGT80A2-like)
- LOC123062722 (sterol 3-beta-glucosyltransferase UGT80B1)
- LOC123071544 (sterol 3-beta-glucosyltransferase UGT80B1)
- LOC123186951 (sterol 3-beta-glucosyltransferase UGT80A2)
- LOC123079880 (sterol 3-beta-glucosyltransferase UGT80B1)
